Target: Gstcd
Organism: Rattus norvegicus (translated from human by orthology)
Identifier: A0A8I6AB77

Regulation collected from pathway and interaction resources:
A0A0G2JSI8 regulates transcription of Gstcd [HTRIdb; PMID 20610535]
E2f4 regulates transcription of Gstcd [HTRIdb, JASPAR, PAZAR, DoRothEA confidence C; PMID 17531812]
Foxp3 regulates transcription of Gstcd [HTRIdb; PMID 20554955]